Pathway: Folate transport and metabolism - Polaribacter huanghezhanensis
KEGG pathway phg04981
Organism: Polaribacter huanghezhanensis (Prokaryotes > Bacteria > Bacteroidota > Polaribacter)
Projected from a reference pathway through KEGG orthologs, so not all of it need apply to this organism.
Class: Organismal Systems > Digestive system

Genes
- yqgN (KCTC32516_00122): putative protein YqgN [K01934; EC 6.3.3.2]
- dfrA (KCTC32516_01276): Dihydrofolate reductase [K00287; EC 1.5.1.3]
- glyA (KCTC32516_02081): Serine hydroxymethyltransferase [K00600; EC 2.1.2.1]
- thyA2 (KCTC32516_01275): Thymidylate synthase 2 [K00560; EC 2.1.1.45]
- metH_2 (KCTC32516_01221): Methionine synthase [K00548; EC 2.1.1.13]
- metH_1 (KCTC32516_01220): Methionine synthase [K00548; EC 2.1.1.13]
